A KEGG organism pathway
Organism: Marivirga salinarum (Prokaryotes > Bacteria > Bacteroidota > Marivirga)
The steps and any description are KEGG's general ones. This genome's genes are matched to them by orthology.
Only part of this genome's gene assignments is listed here.

Reactions:
  D-Glucose 1-phosphate => dTDP-glucose. dTTP + D-Glucose 1-phosphate <=> Diphosphate + dTDP-glucose (R02328, EC 2.7.7.24). Catalysed by glucose-1-phosphate thymidylyltransferase: rfbA (QYS49_03940).
  dTDP-4-oxo-6-deoxy-D-glucose <=> dTDP-4-dehydro-beta-L-rhamnose (R06514, EC 5.1.3.13). Catalysed by dTDP-4-dehydrorhamnose 3,5-epimerase: rfbC (QYS49_03915).
  D-Glucose => D-Glucose 6-phosphate. ATP + D-Glucose <=> ADP + D-Glucose 6-phosphate (R00299, EC 2.7.1.2). Catalysed by glucokinase: QYS49_34380.

This pathway is Streptomycin biosynthesis - Marivirga salinarum.
KEGG pathway msaa00521
Class: Metabolism > Biosynthesis of other secondary metabolites
